Organism: Methylobacterium currus. Proteins placed by automatic annotation (unreviewed entries).

Sub-pathway: heme O from protoheme
Step 1 of 1: heme o synthase (EC 2.5.1.141). Genes: ctaB (DA075_22825, A0A2R4WPA4)
  heme b + (2E,6E)-farnesyl diphosphate + H2O = Fe(II)-heme o + diphosphate [RHEA:28070]

Pathway: heme O biosynthesis (porphyrin-containing compound metabolism) in Methylobacterium currus.
